# LOC102553726
Organism: Rattus norvegicus (translated from human by orthology)
Evidence: text mining, prediction, high-throughput screens or automatic expansion of pathway diagrams; not curated as such by hand
Identifier: A0A8I6AP90

Text-mined or predicted regulation:
- Transcription factors without a cited paper, each regulates transcription of LOC102553726: A0A0G2JXN7, A0A8I5ZMQ8, A6J8V5, A6JIQ4, A6K7B1, A6KID6, Batf, Bcl11a, E2f6, Ebf1, Ep300, Hnf4a, Hnf4g, Mef2a, Mef2c, Myc, Nfkb1, Pax5, Rad21, Rxra, Sp1, Spi1, Tcf12, Yy1 [ENCODE-distal]; A6IHU9 [PAZAR, DoRothEA confidence D]; Fos [RegNetwork, TRED, DoRothEA confidence D]; Foxa1 [ARACNe-GTEx, ENCODE-distal, PAZAR, DoRothEA confidence D]